Organism: Dioscorea dumetorum
Source: MapMan bin assignment (PLAZA 5.0)

Calnexin/calreticulin chaperone system (20):
DDU049G0403, DDU082G0012, DDU145G0053, DDU147G0012, DDU259G0010, DDU269G0008, DDU272G0282, DDU402G0009, DDU473G0242, DDU479G0232, DDU512G0089, DDU524G0577, DDU556G0439, DDU556G0805, DDU693G0299, DDU716G0003, DDU717G0008, DDU739G0155, DDU792G0012, DDU914G0158

BiP chaperone system (21):
DDU823G0005, DDU082G0002, DDU512G0263, DDU521G0224, DDU509G0016, DDU182G0004, DDU059G0285, DDU469G0107, DDU272G0021, DDU059G0173, DDU745G0010, DDU693G0694, DDU113G0012, DDU323G0001, DDU521G0318, DDU500G0045, DDU693G0851, DDU116G0001, DDU479G0137, DDU556G1178, DDU289G0003

MapMan bin: Protein homeostasis > protein quality control > ER Quality Control (ERQC) machinery
Identifier: 19.1.1
Parent bin: Protein homeostasis > protein quality control
Child terms with annotated genes: Protein homeostasis > protein quality control > ER Quality Control (ERQC) machinery > calnexin/calreticulin chaperone system (20); Protein homeostasis > protein quality control > ER Quality Control (ERQC) machinery > BiP chaperone system (21)
